A KEGG organism pathway
Organism: Vreelandella neptunia ATCC BAA-805 (Prokaryotes > Bacteria > other Gammaproteobacteria > Vreelandella)
The steps and any description are KEGG's general ones. This genome's genes are matched to them by orthology.

## Reaction sequence 1
Step 1: L-Arginine => Agmatine. L-Arginine <=> Agmatine + CO2 (R00566, EC 4.1.1.19). Catalysed by arginine decarboxylase: speA (SR894_16475).
Step 2: Agmatine => Putrescine. Agmatine + H2O <=> Putrescine + Urea (R01157, EC 3.5.3.11). Catalysed by agmatinase: speB (SR894_19070).
Step 3: New starting compound: S-Adenosyl-L-methionine => S-Adenosylmethioninamine. S-Adenosyl-L-methionine + H+ <=> S-Adenosylmethioninamine + CO2 (R00178, EC 4.1.1.50). Catalysed by S-adenosylmethionine decarboxylase: speD (SR894_15115).
Step 4: S-Adenosylmethioninamine + Putrescine => Spermidine. S-Adenosylmethioninamine + Putrescine <=> 5'-Methylthioadenosine + Spermidine (R01920, EC 2.5.1.16). Catalysed by spermidine synthase: speE (SR894_20785).

## Reaction sequence 2
Step 1: L-Glutamate => L-Glutamyl 5-phosphate. ATP + L-Glutamate <=> ADP + L-Glutamyl 5-phosphate (R00239, EC 2.7.2.11). Catalysed by glutamate 5-kinase: proB (SR894_01035).
Step 2: L-Glutamyl 5-phosphate => L-Glutamate 5-semialdehyde. L-Glutamate 5-semialdehyde + Orthophosphate + NADP+ <=> L-Glutamyl 5-phosphate + NADPH + H+ (R03313, EC 1.2.1.41). Catalysed by glutamate-5-semialdehyde dehydrogenase: SR894_11355.
Step 3: L-Glutamate 5-semialdehyde <=> (S)-1-Pyrroline-5-carboxylate. L-Glutamate 5-semialdehyde <=> (S)-1-Pyrroline-5-carboxylate + H2O (R03314). Non-enzymatic.
Step 4: (S)-1-Pyrroline-5-carboxylate <=> L-Proline. L-Proline + NADP+ <=> (S)-1-Pyrroline-5-carboxylate + NADPH + H+ (R01251, EC 1.5.1.2). Catalysed by pyrroline-5-carboxylate reductase: proC (SR894_01590).

## Reaction sequence 3
Step 1: L-Proline => (S)-1-Pyrroline-5-carboxylate. L-Proline + Quinone <=> (S)-1-Pyrroline-5-carboxylate + Hydroquinone (R01253, EC 1.5.5.2). Catalysed by RHH-type transcriptional regulator, proline utilization regulon repressor / proline dehydrogenase / delta 1-pyrroline-5-carboxylate dehydrogenase: putA (SR894_12215).
Step 2: (S)-1-Pyrroline-5-carboxylate <=> L-Glutamate 5-semialdehyde. L-Glutamate 5-semialdehyde <=> (S)-1-Pyrroline-5-carboxylate + H2O (R03314). Non-enzymatic.
Step 3: L-Glutamate 5-semialdehyde => L-Glutamate. L-Glutamate 5-semialdehyde + NADP+ + H2O <=> L-Glutamate + NADPH + H+ (R13148, EC 1.2.1.88). Catalysed by RHH-type transcriptional regulator, proline utilization regulon repressor / proline dehydrogenase / delta 1-pyrroline-5-carboxylate dehydrogenase: putA.

## Reaction sequence 4 (genes listed for only part of it)
Step 1: L-Arginine => N2-Succinyl-L-arginine. Succinyl-CoA + L-Arginine <=> CoA + N2-Succinyl-L-arginine (R00832, EC 2.3.1.109). Catalysed by arginine N-succinyltransferase: astA (SR894_14245), SR894_14250.
Step 2: N2-Succinyl-L-arginine => N2-Succinyl-L-ornithine. N2-Succinyl-L-arginine + 2 H2O <=> N2-Succinyl-L-ornithine + CO2 + 2 Ammonia (R04189, EC 3.5.3.23). Catalysed by succinylarginine dihydrolase: astB (SR894_14235).
Step 3: N2-Succinyl-L-ornithine => N-Succinyl-L-glutamate 5-semialdehyde. Reaction R04217. No gene is listed for this step.
Step 4: N-Succinyl-L-glutamate 5-semialdehyde => N-Succinyl-L-glutamate. N-Succinyl-L-glutamate 5-semialdehyde + NAD+ + H2O <=> N-Succinyl-L-glutamate + NADH + H+ (R05049, EC 1.2.1.71). Catalysed by succinylglutamic semialdehyde dehydrogenase: astD (SR894_14240).
Step 5: N-Succinyl-L-glutamate => L-Glutamate. N-Succinyl-L-glutamate + H2O <=> L-Glutamate + Succinate (R00411, EC 3.5.1.96). Catalysed by succinylglutamate desuccinylase: SR894_13420.

## Further reactions
- N4-Acetylaminobutanal => 4-Acetamidobutanoate. N4-Acetylaminobutanal + NAD+ + H2O <=> 4-Acetamidobutanoate + NADH + H+ (R05050, EC 1.2.1.3). Catalysed by aldehyde dehydrogenase (NAD+): SR894_18590, SR894_22095.
- (S)-1-Pyrroline-5-carboxylate <=> L-Proline. L-Proline + NAD+ <=> (S)-1-Pyrroline-5-carboxylate + NADH + H+ (R01248, EC 1.5.1.2). Catalysed by pyrroline-5-carboxylate reductase: proC.
- 4-Guanidinobutanamide => 4-Guanidinobutanoate. 4-Guanidinobutanamide + H2O <=> 4-Guanidinobutanoate + Ammonia (R03180, EC 3.5.1.4). Catalysed by amidase: SR894_19265.
- 4-Guanidinobutanoate <=> 4-Aminobutanoate. 4-Guanidinobutanoate + H2O <=> 4-Aminobutanoate + Urea (R01990, EC 3.5.3.7). Catalysed by guanidinobutyrase: speB (SR894_17770).
- L-Arginine => 5-Guanidino-2-oxopentanoate. L-Arginine + Pyruvate <=> 5-Guanidino-2-oxopentanoate + L-Alanine (R08197, EC 2.6.1.84). Catalysed by arginine:pyruvate transaminase: SR894_19725.
- N-Carbamoylputrescine => Putrescine. N-Carbamoylputrescine + H2O <=> Putrescine + CO2 + Ammonia (R01152, EC 3.5.1.53). Catalysed by N-carbamoylputrescine amidase: SR894_07575.
- 4-Aminobutyraldehyde => 4-Aminobutanoate. 4-Aminobutyraldehyde + NADP+ + H2O <=> 4-Aminobutanoate + NADPH + H+ (R01986, EC 1.2.1.3). Catalysed by aldehyde dehydrogenase (NAD+): SR894_18590, SR894_22095.
- 4-Aminobutyraldehyde => 4-Aminobutanoate. 4-Aminobutyraldehyde + NAD+ + H2O <=> 4-Aminobutanoate + NADH + H+ (R02549, EC 1.2.1.3). Catalysed by aldehyde dehydrogenase (NAD+): SR894_18590, SR894_22095.
- Putrescine => N-Acetylputrescine. Acetyl-CoA + Putrescine <=> CoA + N-Acetylputrescine (R01154, EC 2.3.1.57). Catalysed by diamine N-acetyltransferase: speG (SR894_04230).
- Putrescine => 4-Aminobutyraldehyde. Putrescine + Pyruvate <=> 4-Aminobutyraldehyde + L-Alanine (R08714, EC 2.6.1.113). Catalysed by putrescine---pyruvate transaminase: SR894_19885.
- Creatinine <=> Creatine. Creatinine + H2O <=> Creatine (R01884, EC 3.5.2.10). Catalysed by creatinine amidohydrolase: SR894_04995.
- Creatinine => N-Methylhydantoin. Creatinine + H2O <=> N-Methylhydantoin + Ammonia (R02922, EC 3.5.4.21). Catalysed by cytosine/creatinine deaminase: codA (SR894_18175).
- L-Glutamate 5-semialdehyde => L-Glutamate. L-Glutamate 5-semialdehyde + NAD+ + H2O <=> L-Glutamate + NADH + H+ (R00245, EC 1.2.1.88). Catalysed by RHH-type transcriptional regulator, proline utilization regulon repressor / proline dehydrogenase / delta 1-pyrroline-5-carboxylate dehydrogenase: putA.
- (S)-1-Pyrroline-5-carboxylate => L-Glutamate. (S)-1-Pyrroline-5-carboxylate + NAD+ + 2 H2O <=> L-Glutamate + NADH + H+ (R00707, EC 1.2.1.88). Catalysed by RHH-type transcriptional regulator, proline utilization regulon repressor / proline dehydrogenase / delta 1-pyrroline-5-carboxylate dehydrogenase: putA.
- L-1-Pyrroline-3-hydroxy-5-carboxylate => Hydroxyproline. Hydroxyproline + NAD+ <=> L-1-Pyrroline-3-hydroxy-5-carboxylate + NADH + H+ (R03291, EC 1.5.1.2). Catalysed by pyrroline-5-carboxylate reductase: proC.
- L-1-Pyrroline-3-hydroxy-5-carboxylate => Hydroxyproline. Hydroxyproline + NADP+ <=> L-1-Pyrroline-3-hydroxy-5-carboxylate + NADPH + H+ (R03293, EC 1.5.1.2). Catalysed by pyrroline-5-carboxylate reductase: proC.
- L-4-Hydroxyglutamate semialdehyde => L-erythro-4-Hydroxyglutamate. L-erythro-4-Hydroxyglutamate + NADH + H+ <=> L-4-Hydroxyglutamate semialdehyde + NAD+ + H2O (R05051, EC 1.2.1.88). Catalysed by RHH-type transcriptional regulator, proline utilization regulon repressor / proline dehydrogenase / delta 1-pyrroline-5-carboxylate dehydrogenase: putA.
- L-erythro-4-Hydroxyglutamate => (4R)-4-Hydroxy-2-oxoglutarate. L-erythro-4-Hydroxyglutamate + 2-Oxoglutarate <=> (4R)-4-Hydroxy-2-oxoglutarate + L-Glutamate (R05052, EC 2.6.1.1). Catalysed by aspartate aminotransferase: SR894_09170.
- L-1-Pyrroline-3-hydroxy-5-carboxylate => L-erythro-4-Hydroxyglutamate. L-1-Pyrroline-3-hydroxy-5-carboxylate + NAD+ + 2 H2O <=> L-erythro-4-Hydroxyglutamate + NADH + H+ (R04444, EC 1.2.1.88). Catalysed by RHH-type transcriptional regulator, proline utilization regulon repressor / proline dehydrogenase / delta 1-pyrroline-5-carboxylate dehydrogenase: putA.
- L-1-Pyrroline-3-hydroxy-5-carboxylate => L-erythro-4-Hydroxyglutamate. L-1-Pyrroline-3-hydroxy-5-carboxylate + NADP+ + 2 H2O <=> L-erythro-4-Hydroxyglutamate + NADPH + H+ (R04445, EC 1.2.1.88). Catalysed by RHH-type transcriptional regulator, proline utilization regulon repressor / proline dehydrogenase / delta 1-pyrroline-5-carboxylate dehydrogenase: putA.
- trans-3-Hydroxy-L-proline => 1-Pyrroline-2-carboxylate. trans-3-Hydroxy-L-proline <=> 1-Pyrroline-2-carboxylate + H2O (R04374, EC 4.2.1.77). Catalysed by trans-L-3-hydroxyproline dehydratase: SR894_14020, SR894_14735.
- cis-3-Hydroxy-L-proline => 1-Pyrroline-2-carboxylate. cis-3-Hydroxy-L-proline <=> 1-Pyrroline-2-carboxylate + H2O (R11625, EC 4.2.1.171). Catalysed by cis-L-3-hydroxyproline dehydratase: SR894_14715.

This pathway is Arginine and proline metabolism - Vreelandella neptunia ATCC BAA-805.
KEGG pathway hnp00330
Class: Metabolism > Amino acid metabolism

## Modules complete in this genome
- Polyamine biosynthesis, arginine => agmatine => putrescine => spermidine (M00133)
- Proline biosynthesis, glutamate => proline (M00015)
- Proline degradation, proline => glutamate (M00970)
